A KEGG organism pathway
Organism: Providencia rettgeri (Prokaryotes > Bacteria > Enterobacteria > Providencia)
Projected from a reference pathway through KEGG orthologs, so not all of it need apply to this organism.

Reactions:
3-[(3aS,4S,5R,7aS)-5-Hydroxy-7a-methyl-1-oxooctahydro-1H-inden-4-yl]-3-oxopropanoyl-CoA => Acetyl-CoA + (3aS,4S,5R,7aS)-5-Hydroxy-7a-methyl-1-oxooctahydro-1H-indene-4-carboxyl-CoA. 3-[(3aS,4S,5R,7aS)-5-Hydroxy-7a-methyl-1-oxooctahydro-1H-inden-4-yl]-3-oxopropanoyl-CoA + CoA <=> (3aS,4S,5R,7aS)-5-Hydroxy-7a-methyl-1-oxooctahydro-1H-indene-4-carboxyl-CoA + Acetyl-CoA (R13479, EC 2.3.1.16). Catalysed by acetyl-CoA acyltransferase: fadA (RB151_005880), fadI (RB151_027280).
9-Carboxy-6-methyl-3,7-dioxononanoyl-CoA => Acetyl-CoA + 7-Carboxy-4-methyl-5-oxoheptanoyl-CoA. 9-Carboxy-6-methyl-3,7-dioxononanoyl-CoA + CoA <=> 7-Carboxy-4-methyl-5-oxoheptanoyl-CoA + Acetyl-CoA (R13483, EC 2.3.1.16). Catalysed by acetyl-CoA acyltransferase: fadA, fadI.
3,24-Dioxocholest-4-en-26-oyl-CoA => Propanoyl-CoA + 3-Oxochol-4-en-24-oyl-CoA. 3,24-Dioxocholest-4-en-26-oyl-CoA + CoA <=> 3-Oxochol-4-en-24-oyl-CoA + Propanoyl-CoA (R13467, EC 2.3.1.16). Catalysed by acetyl-CoA acyltransferase: fadA, fadI.
3,22-Dioxochol-4-en-24-oyl-CoA => Acetyl-CoA + 3-Oxopregnene-20-carboxyl-CoA. 3,22-Dioxochol-4-en-24-oyl-CoA + CoA <=> 3-Oxopregnene-20-carboxyl-CoA + Acetyl-CoA (R13471, EC 2.3.1.16). Catalysed by acetyl-CoA acyltransferase: fadA, fadI.

Compounds on the reference map, across all species:
Pyruvate; Acetyl-CoA; Succinyl-CoA; Propanoyl-CoA; Cholesterol; Androstenedione; Propanal; Testosterone; Cholest-4-en-3-one; 5alpha-Androstane-3,17-dione; Dehydroepiandrosterone; 3,4-Dihydroxy-9,10-secoandrosta-1,3,5(10)-triene-9,17-dione; 3-Hydroxy-5,9,17-trioxo-4,5:9,10-disecoandrosta-1(10),2-dien-4-oate; 4-Hydroxy-2-oxohexanoic acid; Epiandrosterone; 2-Hydroxy-cis-hex-2,4-dienoate; 9alpha-Hydroxyandrosta-1,4-diene-3,17-dione; 3-Hydroxy-9,10-secoandrosta-1,3,5(10)-triene-9,17-dione; Androsta-1,4-diene-3,17-dione; 3-[(3aS,4S,7aS)-7a-Methyl-1,5-dioxo-octahydro-1H-inden-4-yl]propanoate; 5-Androstene-3,17-dione; 3-[(3aS,4S,7aS)-7a-Methyl-1,5-dioxo-octahydro-1H-inden-4-yl]propanoyl-CoA; (25R)-3-Oxocholest-4-en-26-oate; (25S)-3-Oxocholest-4-en-26-oyl-CoA; Delta4-Dafachronic acid; 3-Oxochol-4-en-24-oyl-CoA; 3-[(3aS,4S,5R,7aS)-5-Hydroxy-7a-methyl-1-oxooctahydro-1H-inden-4-yl]propanoyl-CoA; (2E)-3-[(3aS,4S,5R,7aS)-5-Hydroxy-7a-methyl-1-oxooctahydro-1H-inden-4-yl]prop-2-enoyl-CoA; 3-[(3aS,4S,5R,7aS)-5-Hydroxy-7a-methyl-1-oxooctahydro-1H-inden-4-yl]-3-hydroxypropanoyl-CoA; 3-[(3aS,4S,5R,7aS)-5-Hydroxy-7a-methyl-1-oxooctahydro-1H-inden-4-yl]-3-oxopropanoyl-CoA; (3aS,4S,5R,7aS)-5-Hydroxy-7a-methyl-1-oxooctahydro-1H-indene-4-carboxyl-CoA; (7aS)-7a-Methyl-1,5-dioxo-2,3,5,6,7,7a-hexahydro-1H-indene-4-carboxyl-CoA; 3-Oxocholest-4,24-dien-26-oyl-CoA; (25R)-3-Oxocholest-4-en-26-oyl-CoA; 24-Hydroxy-3-oxocholest-4-en-26-oyl-CoA; 3,24-Dioxocholest-4-en-26-oyl-CoA; 3-Oxochol-4,22-dien-24-oyl-CoA; (22S)-Hydroxy-3-oxochol-4-en-24-oyl-CoA; 3,22-Dioxochol-4-en-24-oyl-CoA; 3-Oxopregnene-20-carboxyl-CoA; 3-Oxo-4,17-pregnadiene-20-carboxyl-CoA; 17-Hydroxy-3-oxo-4-pregnene-20-carboxyl-CoA; (3R)-2-(2-carboxyethyl)-3-methyl-6-oxocyclohex-1-ene-1-carboxyl-CoA; 9-Carboxy-6-methyl-3,7-dioxononanoyl-CoA; 7-Carboxy-4-methyl-5-oxoheptanoyl-CoA; (2E)-7-Carboxy-4-methyl-5-oxohept-2-enoyl-CoA; 7-Carboxy-3-hydroxy-4-methyl-5-oxoheptanoyl-CoA; 7-Carboxy-4-methyl-3,5-dioxoheptanoyl-CoA; 5-Carboxy-2-methyl-3-oxopentanoyl-CoA

This pathway is Steroid degradation - Providencia rettgeri.
KEGG pathway prg00984
Class: Metabolism > Xenobiotics biodegradation and metabolism

Related pathways:
Glycolysis / Gluconeogenesis; Citrate cycle (TCA cycle); Propanoate metabolism
